Purine nucleoside salvage in Chitinophaga jiangningensis

Class: Purine metabolism. Proteins placed by automatic annotation (unreviewed entries).

Other members. Genes: SAMN05444266_101220 (A0A1M6VI74)
